# hormone metabolism > abscisic acid > synthesis-degradation > synthesis > 9-cis-epoxycarotenoid dioxygenase;secondary metabolism > isoprenoids > carotenoids

Organism: Chlamydomonas reinhardtii
Source: MapMan bin assignment (MapMan 3, JGI v5.5)

hormone metabolism > abscisic acid > synthesis-degradation > synthesis > 9-cis-epoxycarotenoid dioxygenase;secondary metabolism > isoprenoids > carotenoids > carotenoid cleavage dioxygenase (1):
- CHLRE_03g149650v5 (uncharacterized protein)

Parent bin: hormone metabolism > abscisic acid > synthesis-degradation > synthesis > 9-cis-epoxycarotenoid dioxygenase;secondary metabolism > isoprenoids
Child terms with annotated genes: hormone metabolism > abscisic acid > synthesis-degradation > synthesis > 9-cis-epoxycarotenoid dioxygenase;secondary metabolism > isoprenoids > carotenoids > carotenoid cleavage dioxygenase (1)
